One subsystem of AGORA2 Blautia luti ERR2221098, a genome-scale metabolic model of Blautia luti ERR2221098, version 2.01: 6 reactions.

1. CODH/Acetyl-CoA synthase (Wood-Ljundahl), EC 2.3.1.169
   CO2 + CoA + Reduced ferredoxin + Methylcorrinoid iron sulfur protein → Acetyl-CoA + Corrinoid Iron sulfur protein + Oxidized ferredoxin + H2O + H+  (cytosol)

2. Methyltetrahydrofolate:corrinoid/iron-sulfur protein methyltransferase (MeTr), EC 2.1.1.258
   5-Methyltetrahydrofolate + Corrinoid Iron sulfur protein ⇌ Methylcorrinoid iron sulfur protein + 5,6,7,8-Tetrahydrofolate  (cytosol)

3. Formate Dehydrogenase(Ferredoxin dependent)
   CO2 + Reduced ferredoxin ⇌ Oxidized ferredoxin + Formate + H+  (cytosol)

4. Ferredoxin NADPH linked hydrogenase
   Reduced ferredoxin + H+ + NADPH ⇌ Oxidized ferredoxin + 2 Hydrogen + NADP+  (cytosol)

5. Ferredoxin NADH linked hydrogenase
   Reduced ferredoxin + H+ + NADH ⇌ Oxidized ferredoxin + 2 Hydrogen + NAD+  (cytosol)

6. 5,10-methylenetetrahydrofolate reductase (Ferredoxin) Electron bifurcating, EC 1.5.7.1
   Oxidized ferredoxin + 3 H+ + 5,10-Methylenetetrahydrofolate + 2 NADH ⇌ 5-Methyltetrahydrofolate + Reduced ferredoxin + 2 NAD+  (cytosol)

Subsystem: Wood-Ljungdahl Pathway